Organism: Salvia bowleyana
Source: MapMan bin assignment (PLAZA 5.0)

Genes assigned to this bin (1):
- SalBow6G2207

MapMan bin: Secondary metabolism > phenolics > flavonoid biosynthesis > flavonol glycosides > flavonol 3-O-glycosyltransferase
Identifier: 9.2.2.7.1
Parent bin: Secondary metabolism > phenolics > flavonoid biosynthesis > flavonol glycosides
